Organism: Manihot esculenta
Source: PlantRegMap
Method: promoter scan with the factor's binding motif, no further support

Genes with the motif in their promoter (423):
Manes.01G232300 Manes.02G157500 Manes.03G014500 Manes.15G007200 Manes.S023500 Manes.18G142000 Manes.13G121300 Manes.04G116300 Manes.15G058700 Manes.05G011900 Manes.07G081700 Manes.05G005700 Manes.05G155800 Manes.15G001500 Manes.15G071600 Manes.05G042200 Manes.07G115600 Manes.S057800 Manes.12G091300 Manes.14G117400 Manes.15G147400 Manes.07G119700 Manes.02G130100 Manes.11G010300 Manes.09G079300
Manes.04G073600 Manes.S104300 Manes.03G008400 Manes.14G000400 Manes.09G164900 Manes.09G084500 Manes.02G170400 Manes.03G048800 Manes.09G021900 Manes.01G167500 Manes.02G154700 Manes.13G054500 Manes.06G061100 Manes.06G160100 Manes.13G082900 Manes.09G169800 Manes.04G045800 Manes.14G118500 Manes.16G039100 Manes.11G084800 Manes.11G085900 Manes.13G137300 Manes.02G114700 Manes.09G025700 Manes.01G250600
Manes.05G156200 Manes.01G252100 Manes.15G171700 Manes.03G060100 Manes.06G072900 Manes.09G152100 Manes.04G055500 Manes.17G098100 Manes.14G046100 Manes.06G131800 Manes.15G158900 Manes.08G165200 Manes.02G152600 Manes.09G003900 Manes.12G001200 Manes.09G137000 Manes.15G159200 Manes.12G050400 Manes.08G174200 Manes.12G066300 Manes.12G034400 Manes.07G032500 Manes.03G001500 Manes.16G127400 Manes.17G052000
Manes.14G155300 Manes.09G098500 Manes.09G124500 Manes.07G004000 Manes.18G041000 Manes.14G050300 Manes.18G120600 Manes.18G043300 Manes.02G070900 Manes.12G036400 Manes.09G032500 Manes.05G009300 Manes.08G056600 Manes.01G011400 Manes.08G072800 Manes.07G126800 Manes.10G112200 Manes.15G182900 Manes.12G153500 Manes.06G094000 Manes.15G149800 Manes.01G232200 Manes.08G050900 Manes.17G123500 Manes.14G048400
Manes.18G120700 Manes.15G110500 Manes.12G118400 Manes.10G048400 Manes.06G158500 Manes.06G146000 Manes.02G141300 Manes.01G104800 Manes.01G254400 Manes.02G105400 Manes.15G081400 Manes.14G154200 Manes.01G223100 Manes.01G226000 Manes.05G178800 Manes.S046000 Manes.03G059800 Manes.11G017000 Manes.02G167700 Manes.S025300 Manes.06G122100 Manes.15G085100 Manes.03G096700 Manes.07G087800 Manes.05G118600
Manes.13G066000 Manes.16G045800 Manes.S065800 Manes.08G171300 Manes.13G067900 Manes.06G004600 Manes.07G099300 Manes.06G129500 Manes.10G017600 Manes.05G046800 Manes.12G149300 Manes.15G108900 Manes.12G073700 Manes.11G053800 Manes.08G141000 Manes.10G122700 Manes.03G179800 Manes.16G007500 Manes.04G003800 Manes.07G032400 Manes.03G023800 Manes.06G002300 Manes.08G014200 Manes.01G102300 Manes.18G093800
Manes.13G076100 Manes.06G030500 Manes.S001300 Manes.14G145700 Manes.02G057600 Manes.01G240600 Manes.15G020500 Manes.02G108400 Manes.04G131900 Manes.08G083100 Manes.12G037100 Manes.08G123400 Manes.12G074300 Manes.16G067100 Manes.14G077400 Manes.03G025100 Manes.12G026500 Manes.01G058400 Manes.06G012100 Manes.08G051400 Manes.01G019300 Manes.04G043500 Manes.02G052900 Manes.13G102200 Manes.07G040200
Manes.03G141300 Manes.15G037400 Manes.15G125100 Manes.12G066600 Manes.02G154300 Manes.02G204800 Manes.13G053100 Manes.05G126400 Manes.05G018900 Manes.02G071000 Manes.06G062400 Manes.09G138300 Manes.16G108300 Manes.15G079500 Manes.03G032000 Manes.17G111900 Manes.14G046200 Manes.13G123000 Manes.11G052800 Manes.09G074300 Manes.09G163100 Manes.12G023100 Manes.13G120900 Manes.16G072400 Manes.03G204200
Manes.01G172400 Manes.02G108700 Manes.17G104800 Manes.03G114000 Manes.15G132100 Manes.16G089100 Manes.05G037100 Manes.09G156700 Manes.11G069000 Manes.01G033100 Manes.08G028400 Manes.01G027200 Manes.10G097400 Manes.16G132400 Manes.06G146700 Manes.16G073400 Manes.03G111400 Manes.10G043800 Manes.17G065600 Manes.01G181300 Manes.15G022100 Manes.08G166900 Manes.02G008000 Manes.03G085200 Manes.02G170300
Manes.01G094900 Manes.03G068200 Manes.05G029400 Manes.16G094100 Manes.14G126200 Manes.01G076000 Manes.15G115700 Manes.05G148800 Manes.01G106200 Manes.01G058500 Manes.18G006400 Manes.01G066100 Manes.06G020100 Manes.01G110600 Manes.06G066100 Manes.08G162600 Manes.03G084700 Manes.14G005500 Manes.04G087700 Manes.01G133800 Manes.03G001100 Manes.04G084100 Manes.10G095800 Manes.09G119700 Manes.09G060000
Manes.14G133700 Manes.09G168800 Manes.18G141400 Manes.02G170500 Manes.11G109400 Manes.17G070800 Manes.08G062900 Manes.06G028800 Manes.12G019300 Manes.01G067600 Manes.01G127200 Manes.04G146600 Manes.09G029300 Manes.S008400 Manes.02G158300 Manes.17G100700 Manes.08G159200 Manes.12G149700 Manes.11G074500 Manes.10G061600 Manes.05G155900 Manes.04G147600 Manes.S074400 Manes.06G091500 Manes.16G112900
Manes.01G158700 Manes.10G144800 Manes.18G069800 Manes.06G067000 Manes.17G105900 Manes.02G125700 Manes.03G063700 Manes.12G094200 Manes.10G065500 Manes.01G219300 Manes.08G026300 Manes.10G110200 Manes.03G180300 Manes.10G147100 Manes.03G059700 Manes.12G069900 Manes.13G095900 Manes.15G082400 Manes.11G107600 Manes.04G126800 Manes.04G149900 Manes.14G039900 Manes.04G107000 Manes.02G109700 Manes.06G134200
Manes.04G105900 Manes.17G005500 Manes.09G037700 Manes.02G132300 Manes.01G205400 Manes.01G219200 Manes.11G123100 Manes.15G061700 Manes.15G005100 Manes.18G070700 Manes.03G014600 Manes.09G053600 Manes.S046500 Manes.02G193800 Manes.17G030600 Manes.06G041100 Manes.11G043100 Manes.14G152200 Manes.01G063200 Manes.04G110900 Manes.16G097000 Manes.15G086000 Manes.06G149900 Manes.14G114400 Manes.04G043600
Manes.03G085500 Manes.02G084300 Manes.09G036600 Manes.04G104200 Manes.09G151900 Manes.05G111000 Manes.02G067700 Manes.18G002600 Manes.09G184800 Manes.03G017900 Manes.08G082300 Manes.11G086000 Manes.09G032600 Manes.08G073500 Manes.07G115500 Manes.06G056000 Manes.12G067000 Manes.17G102500 Manes.14G159000 Manes.01G110700 Manes.06G038100 Manes.05G125400 Manes.16G123900 Manes.16G128400 Manes.16G112100
Manes.02G106700 Manes.04G094400 Manes.15G132400 Manes.16G028200 Manes.14G117300 Manes.11G086500 Manes.08G155600 Manes.01G104100 Manes.01G157300 Manes.03G001800 Manes.10G141000 Manes.03G043500 Manes.04G106900 Manes.15G146200 Manes.11G020900 Manes.13G031100 Manes.S014100 Manes.09G163200 Manes.01G250900 Manes.12G132500 Manes.11G009000 Manes.14G130700 Manes.13G096000 Manes.08G124200 Manes.18G142700
Manes.15G074800 Manes.02G193500 Manes.15G019800 Manes.15G039800 Manes.09G148400 Manes.02G139800 Manes.15G170900 Manes.01G223000 Manes.16G125100 Manes.12G012600 Manes.17G030700 Manes.13G081600 Manes.01G064700 Manes.02G094200 Manes.02G177500 Manes.15G078600 Manes.04G063600 Manes.12G025300 Manes.01G180700 Manes.17G007700 Manes.11G058400 Manes.12G010900 Manes.02G099900 Manes.01G263400 Manes.13G051900
Manes.03G204400 Manes.11G015400 Manes.16G100000 Manes.01G145100 Manes.01G008800 Manes.16G077900 Manes.15G132300 Manes.09G161100 Manes.04G001900 Manes.13G020900 Manes.17G049900 Manes.07G041300 Manes.01G104300 Manes.09G109300 Manes.02G171400 Manes.09G047600 Manes.03G139200 Manes.02G111500 Manes.10G010900 Manes.06G128400 Manes.10G032000 Manes.04G095700 Manes.18G003200

Regulon: Manes.06G126000 targets
